A KEGG organism pathway
Organism: Rhinopithecus bieti (black snub-nosed monkey) (Eukaryotes > Animals > Mammals > Primates)
The steps and any description are KEGG's general ones. This genome's genes are matched to them by orthology.

Interactions and regulation (reference wiring, genes placed by orthology)
- ELF1/ELF4/ELF2 induces expression of CASP7.
- EIF2AK3 activates ATF4.
- CASP8 activates CASP7.
- CASP7 inhibits LMNB2/LMNB1, EIF5 and PARP1.
- EGFR activates KRAS.
- KRAS activates BRAF.
- BRAF activates MAPK3/MAPK1.
- TRAF4/108530161 [TRAF4] activates MAP3K5.
- MAP3K5 indirectly activates MAPK9/MAPK10/MAPK8.
- MAPK9/MAPK10/MAPK8 activates JUN by phosphorylation.
- JUN induces expression of DUSP10.
- DUSP10 inhibits MAPK9/MAPK10/MAPK8.
- ATM activates TP63.
- ATR activates TP63.
- TRAF6 activates the complex of TAB2 + MAP3K7.
- MAP3K7 activates MAP2K7 by phosphorylation.
- MAP2K7 activates MAPK9/MAPK10/MAPK8 by phosphorylation.

Genes
- APAF1 (108543462): LOW QUALITY PROTEIN: apoptotic protease-activating factor 1 [K02084]
- BOK (108528711): Bcl-2-related ovarian killer protein [K02561]
- TRAF6 (108535559): TNF receptor-associated factor 6 isoform X1 [K03175; EC 2.3.2.27]
- EIF5 (108514974): eukaryotic translation initiation factor 5 [K03262]
- PRDX4 (108515759): peroxiredoxin-4 isoform X1 [K03386; EC 1.11.1.24]
- PRDX2 (108539602): peroxiredoxin-2 [K03386; EC 1.11.1.24]
- EGFR (108522039): epidermal growth factor receptor isoform X1 [K04361; EC 2.7.10.1]
- BRAF (108541537): serine/threonine-protein kinase B-raf isoform X1 [K04365; EC 2.7.11.1]
- MAPK3 (108523695): mitogen-activated protein kinase 3 isoform X1 [K04371; EC 2.7.11.24]
- MAPK1 (108536070): mitogen-activated protein kinase 1 [K04371; EC 2.7.11.24]
- ATF4 (108520463): cyclic AMP-dependent transcription factor ATF-4 [K04374]
- CASP7 (108542466): caspase-7 [K04397; EC 3.4.22.60]
- CASP8 (108532002): caspase-8 isoform X1 [K04398; EC 3.4.22.61]
- TAB2 (108536673): TGF-beta-activated kinase 1 and MAP3K7-binding protein 2 [K04404]
- STK3 (108542507): serine\/threonine-protein kinase 3 [K04412]
- MAP3K5 (108522968): mitogen-activated protein kinase kinase kinase 5 [K04426; EC 2.7.11.25]
- MAP3K7 (108539499): mitogen-activated protein kinase kinase kinase 7 isoform X1 [K04427; EC 2.7.11.25]
- MAP2K7 (108534524): dual specificity mitogen-activated protein kinase kinase 7 isoform X1 [K04431; EC 2.7.12.2]
- MAPK9 (108517508): mitogen-activated protein kinase 9 isoform X1 [K04440; EC 2.7.11.24]
- MAPK10 (108521141): mitogen-activated protein kinase 10 isoform X1 [K04440; EC 2.7.11.24]
- MAPK8 (108537794): mitogen-activated protein kinase 8 [K04440; EC 2.7.11.24]
- JUN (108532921): transcription factor AP-1 [K04448]
- AIFM1 (108523380): LOW QUALITY PROTEIN: apoptosis-inducing factor 1, mitochondrial [K04727; EC 1.-.-.-]
- ATM (108517380): LOW QUALITY PROTEIN: serine-protein kinase ATM [K04728; EC 2.7.11.1]
- TSPO (108514009): translocator protein [K05770]
- TSPO2 (108528376): translocator protein 2 [K05770]
- MFN2 (108539352): mitofusin-2 isoform X1 [K06030; EC 3.6.5.-]
- ATR (108535876): LOW QUALITY PROTEIN: serine/threonine-protein kinase ATR [K06640; EC 2.7.11.1]
- LMNB2 (108531449): lamin-B2 isoform X1 [K07611]
- LMNB1 (108537706): lamin-B1 [K07611]
- KRAS (108523748): GTPase KRas isoform X1 [K07827]
- RHOT1 (108541403): mitochondrial Rho GTPase 1 isoform X1 [K07870; EC 3.6.5.-]
- HTRA2 (108531686): serine protease HTRA2, mitochondrial isoform X1 [K08669; EC 3.4.21.108]
- 108523439: cytochrome c [K08738]
- CYCS (108524009): cytochrome c [K08738]
- 108524923: cytochrome c [K08738]
- 108530087: cytochrome c [K08738]
- 108532915: cytochrome c [K08738]
- 108533297: cytochrome c [K08738]
- 108535521: cytochrome c [K08738]
- 108536287: cytochrome c [K08738]
- 108538827: cytochrome c [K08738]
- LATS2 (108519857): serine\/threonine-protein kinase LATS2 isoform X1 [K08791; EC 2.7.11.1]
- LATS1 (108536668): serine\/threonine-protein kinase LATS1 [K08791; EC 2.7.11.1]
- EIF2AK3 (108518882): LOW QUALITY PROTEIN: eukaryotic translation initiation factor 2-alpha kinase 3 [K08860; EC 2.7.11.1]
- ELF1 (108514125): ETS-related transcription factor Elf-1 [K09428]
- ELF4 (108535221): ETS-related transcription factor Elf-4 isoform X1 [K09428]
- ELF2 (108536942): ETS-related transcription factor Elf-2 isoform X1 [K09428]
- 108530161: TNF receptor-associated factor 4 [K09848]
- TRAF4 (108539936): LOW QUALITY PROTEIN: TNF receptor-associated factor 4 [K09848]
- TP63 (108530473): tumor protein 63 isoform X1 [K10149]
- BIRC6 (108528684): LOW QUALITY PROTEIN: baculoviral IAP repeat-containing protein 6 [K10586; EC 2.3.2.23]
- SAV1 (108513649): scaffold protein salvador [K16686]
- DNM1L (108538193): dynamin-1-like protein isoform X1 [K17065; EC 3.6.5.5]
- DUSP10 (108528264): dual specificity protein phosphatase 10 [K20216; EC 3.1.3.16, 3.1.3.48]
- PARP1 (108535931): poly [ADP-ribose] polymerase 1 [K24070; EC 2.4.2.30]

The pathway described above: Apoptosis - fly - Rhinopithecus bieti (black snub-nosed monkey)
KEGG pathway rbb04214
Class: Cellular Processes > Cell growth and death

Apoptosis, or programmed cell death, is a critical factor in homeostasis in all multicellular organisms, playing a crucial role in removing excess unwanted cells without stimulation of an immune response. Caspases are the central components of the apoptotic response. In Drosophila, Dark promotes activation of the initiator caspase Dronc. Drosophila inhibitor of apoptosis protein 1 (DIAP1) inhibits Dronc and the effector caspases Drice and Dcp-1. RHG family proteins such as Rpr, Hid, Grim, Sickle, and Jafrac-2 promote cell death, in part by disrupting DIAP1's ability to inhibit caspase activity. Proapoptotic proteins such as caspases and RHG proteins are regulated through multiple pathways. The Drosophila steroid hormone ecdysone mediates cell death by controling the up-regulation of a number of proapoptotic genes. Cytotoxic stress such as DNA damage can activate P53, which in turn induces the expression of RHG genes. Eiger can initiate cell death through an IAP-sensitive cell death pathway via JNK signaling. Hid, a member of the RHG family, is negatively regulated by the epidermal growth factor (EGF) receptor-dependent survival signaling and positively regulated by the tumor suppressors Hippo, Salvador, and Warts.
